D-tagatose 6-phosphate degradation in Pisciglobus halotolerans

Class: Carbohydrate metabolism. Proteins placed by automatic annotation (unreviewed entries).

Sub-pathway: D-glyceraldehyde 3-phosphate and glycerone phosphate from D-tagatose 6-phosphate
Step 1 of 2: tagatose-6-phosphate kinase (EC 2.7.1.144). Genes: SAMN04489868_10124 (A0A1I3AM63), SAMN04489868_10940 (A0A1I3BTG1), SAMN04489868_1263 (A0A1I3D017)
  D-tagatofuranose 6-phosphate + ATP = D-tagatofuranose 1,6-bisphosphate + ADP + H(+) [RHEA:12420]
Step 2 of 2: tagatose-bisphosphate aldolase (EC 4.1.2.40). Genes: lacD (SAMN04489868_1262, A0A1I3D0A1)
  D-tagatofuranose 1,6-bisphosphate = D-glyceraldehyde 3-phosphate + dihydroxyacetone phosphate [RHEA:22948]
